A KEGG organism pathway
Organism: Bradyrhizobium betae (Prokaryotes > Bacteria > Alphaproteobacteria > Bradyrhizobium)
The steps and any description are KEGG's general ones. This genome's genes are matched to them by orthology.

Reaction sequence 1
(1) Phosphatidylethanolamine => Phosphatidyl-N-methylethanolamine. S-Adenosyl-L-methionine + Phosphatidylethanolamine <=> S-Adenosyl-L-homocysteine + Phosphatidyl-N-methylethanolamine (R02056, EC 2.1.1.17). Catalysed by phosphatidylethanolamine/phosphatidyl-N-methylethanolamine N-methyltransferase: F8237_15220, F8237_21375, F8237_23545, F8237_31630.
(2) Phosphatidyl-N-methylethanolamine => Phosphatidyl-N-dimethylethanolamine. S-Adenosyl-L-methionine + Phosphatidyl-N-methylethanolamine <=> S-Adenosyl-L-homocysteine + Phosphatidyl-N-dimethylethanolamine (R03424, EC 2.1.1.71). Catalysed by phosphatidylethanolamine/phosphatidyl-N-methylethanolamine N-methyltransferase: F8237_15220, F8237_21375, F8237_23545, F8237_31630.
(3) Phosphatidyl-N-dimethylethanolamine => Phosphatidylcholine. S-Adenosyl-L-methionine + Phosphatidyl-N-dimethylethanolamine <=> S-Adenosyl-L-homocysteine + Phosphatidylcholine (R01320, EC 2.1.1.71). Catalysed by phosphatidylethanolamine/phosphatidyl-N-methylethanolamine N-methyltransferase: F8237_15220, F8237_21375, F8237_23545, F8237_31630.

Reaction sequence 2
(1) Phosphatidate => CDP-diacylglycerol. CTP + Phosphatidate <=> Diphosphate + CDP-diacylglycerol (R01799, EC 2.7.7.41). Catalysed by phosphatidate cytidylyltransferase: F8237_31465.
(2) CDP-diacylglycerol => Phosphatidylserine. CDP-diacylglycerol + L-Serine <=> CMP + Phosphatidylserine (R01800, EC 2.7.8.8). Catalysed by CDP-diacylglycerol---serine O-phosphatidyltransferase: F8237_03290.
(3) Phosphatidylserine => Phosphatidylethanolamine. Phosphatidylserine <=> Phosphatidylethanolamine + CO2 (R02055, EC 4.1.1.65). Catalysed by phosphatidylserine decarboxylase: F8237_03295, psd (F8237_23560).

Further reactions
- 1,2-Diacyl-sn-glycerol => Phosphatidate. ATP + 1,2-Diacyl-sn-glycerol <=> ADP + Phosphatidate (R02240, EC 2.7.1.107). Catalysed by diacylglycerol kinase (ATP): F8237_03340.
- sn-Glycero-3-phosphocholine => sn-Glycerol 3-phosphate + Choline. sn-Glycero-3-phosphocholine + H2O <=> Choline + sn-Glycerol 3-phosphate (R01030, EC 3.1.4.46). Catalysed by glycerophosphoryl diester phosphodiesterase: F8237_23835.
- sn-Glycerol 3-phosphate <=> Glycerone phosphate. sn-Glycerol 3-phosphate + NAD+ <=> Glycerone phosphate + NADH + H+ (R00842, EC 1.1.1.94). Catalysed by glycerol-3-phosphate dehydrogenase (NAD(P)+): F8237_15760.
- 1-Acyl-sn-glycerol 3-phosphate => Phosphatidate. Phosphatidate + CoA <=> 1-Acyl-sn-glycerol 3-phosphate + Acyl-CoA (R02241, EC 2.3.1.51). Catalysed by 1-acyl-sn-glycerol-3-phosphate acyltransferase: F8237_11365.
- sn-Glycerol 3-phosphate <=> Glycerone phosphate. sn-Glycerol 3-phosphate + NADP+ <=> Glycerone phosphate + NADPH + H+ (R00844, EC 1.1.1.94). Catalysed by glycerol-3-phosphate dehydrogenase (NAD(P)+): F8237_15760.
- sn-Glycerol 3-phosphate <=> Glycerone phosphate. sn-Glycerol 3-phosphate + FAD <=> Glycerone phosphate + FADH2 (R00848, EC 1.1.5.3). Catalysed by glycerol-3-phosphate dehydrogenase: F8237_07745, F8237_20950.
- sn-Glycerol 3-phosphate => 1-Acyl-sn-glycerol 3-phosphate. Acyl phosphate + sn-Glycerol 3-phosphate <=> 1-Acyl-sn-glycerol 3-phosphate + Orthophosphate (R12241, EC 2.3.1.275). Catalysed by acyl phosphate:glycerol-3-phosphate acyltransferase: plsY (F8237_30385).
- Ethanolamine <=> Acetaldehyde. Ethanolamine <=> Acetaldehyde + Ammonia (R00749, EC 4.3.1.7). Catalysed by ethanolamine ammonia-lyase large subunit: F8237_05070; ethanolamine ammonia-lyase small subunit: F8237_05060.
- sn-Glycero-3-phosphoethanolamine => Ethanolamine + sn-Glycerol 3-phosphate. sn-Glycero-3-phosphoethanolamine + H2O <=> Ethanolamine + sn-Glycerol 3-phosphate (R01470, EC 3.1.4.46). Catalysed by glycerophosphoryl diester phosphodiesterase: F8237_23835.
- 2-Acyl-sn-glycero-3-phosphoethanolamine => Phosphatidylethanolamine. Acyl-[acyl-carrier protein] + 2-Acyl-sn-glycero-3-phosphoethanolamine <=> Acyl-carrier protein + Phosphatidylethanolamine (R04864, EC 2.3.1.40). Catalysed by acyl-[acyl-carrier-protein]-phospholipid O-acyltransferase / long-chain-fatty-acid--[acyl-carrier-protein] ligase: F8237_08280.
- CDP-diacylglycerol => Phosphatidylglycerophosphate. CDP-diacylglycerol + sn-Glycerol 3-phosphate <=> CMP + Phosphatidylglycerophosphate (R01801, EC 2.7.8.5). Catalysed by CDP-diacylglycerol---glycerol-3-phosphate 3-phosphatidyltransferase: pgsA (F8237_10080).
- CDP-diacylglycerol + Phosphatidylglycerol => Cardiolipin. Phosphatidylglycerol + CDP-diacylglycerol <=> Cardiolipin + CMP (R02030, EC 2.7.8.41). Catalysed by cardiolipin synthase (CMP-forming): F8237_01045.
- CDP-diacylglycerol => Phosphatidylcholine. CDP-diacylglycerol + Choline <=> CMP + Phosphatidylcholine (R05794, EC 2.7.8.24). Catalysed by phosphatidylcholine synthase: F8237_32420.

Other genes on the map
- F8237_10870: alpha/beta hydrolase [K01048; EC 3.1.1.5]

The pathway described above: Glycerophospholipid metabolism - Bradyrhizobium betae
KEGG pathway bbet00564
Class: Metabolism > Lipid metabolism

Modules complete in this genome
- Phosphatidylcholine (PC) biosynthesis, PE => PC (M00091)
- Phosphatidylethanolamine (PE) biosynthesis, PA => PS => PE (M00093)
